# Caffeine metabolism - Carettochelys insculpta (pitted-shelled turtle)
KEGG pathway ciz00232
Organism: Carettochelys insculpta (pitted-shelled turtle) (Eukaryotes > Animals > Reptiles > Testudines)
Derived from the reference map by orthology, which does not show that the pathway is active here.
Only part of this genome's gene assignments is listed here.
Class: Metabolism > Biosynthesis of other secondary metabolites

Reactions
* 1-Methylxanthine => 1-Methyluric acid. 1-Methylxanthine + H2O + Oxygen <=> 1-Methyluric acid + Hydrogen peroxide (R07942, EC 1.17.3.2). Catalysed by xanthine dehydrogenase/oxidase: XDH (142011044).
* 1,3,7-Trimethyluric acid => 3,6,8-Trimethylallantoin. 1,3,7-Trimethyluric acid + Oxygen + 2 H2O <=> 3,6,8-Trimethylallantoin + CO2 + Hydrogen peroxide (R07981, EC 1.7.3.3). Catalysed by urate oxidase: 142017917, 142017933.
* 1,7-Dimethylxanthine <=> 5-Acetylamino-6-formylamino-3-methyluracil (R07940, EC 2.3.1.5). Catalysed by arylamine N-acetyltransferase: 142020541, 142020686.
* 1,7-Dimethylxanthine => 1,7-Dimethyluric acid. 1,7-Dimethylxanthine + Oxygen + H2O <=> 1,7-Dimethyluric acid + Hydrogen peroxide (R07977, EC 1.17.3.2). Catalysed by xanthine dehydrogenase/oxidase: XDH.
* Theobromine => 3,7-Dimethyluric acid. Theobromine + H2O + Oxygen <=> 3,7-Dimethyluric acid + Hydrogen peroxide (R07978, EC 1.17.3.2). Catalysed by xanthine dehydrogenase/oxidase: XDH.
* 7-Methylxanthine => 7-Methyluric acid. 7-Methylxanthine + Oxygen + H2O <=> 7-Methyluric acid + Hydrogen peroxide (R07979, EC 1.17.3.2). Catalysed by xanthine dehydrogenase/oxidase: XDH.
